CDP-diacylglycerol biosynthesis in Salix dunnii

Class: Phospholipid metabolism. Proteins placed by automatic annotation (unreviewed entries).

Sub-pathway: CDP-diacylglycerol from sn-glycerol 3-phosphate
Step 1 of 3: glycerol-3-phosphate 1-O-acyltransferase (EC 2.3.1.15). Genes: SADUNF_Sadunf01G0110800 (A0A835NBA0)
  sn-glycerol 3-phosphate + an acyl-CoA = a 1-acyl-sn-glycero-3-phosphate + CoA [RHEA:15325]
Step 2 of 3: 1-acylglycerol-3-phosphate O-acyltransferase (EC 2.3.1.51). Genes: SADUNF_Sadunf16G0046700 (A0A835J525), SADUNF_Sadunf16G0147000 (A0A835J9S8), SADUNF_Sadunf14G0024700 (A0A835JDR3), SADUNF_Sadunf09G0042500 (A0A835JSY2), SADUNF_Sadunf09G0091100 (A0A835JVT9), SADUNF_Sadunf06G0039400 (A0A835K302), SADUNF_Sadunf12G0094900 (A0A835MPP9), SADUNF_Sadunf02G0112200 (A0A835N7D9)
  a 1-acyl-sn-glycero-3-phosphate + an acyl-CoA = a 1,2-diacyl-sn-glycero-3-phosphate + CoA [RHEA:19709]
Step 3 of 3: phosphatidate cytidylyltransferase (EC 2.7.7.41). Genes: SADUNF_Sadunf04G0000600 (A0A835MZZ5)
  a 1,2-diacyl-sn-glycero-3-phosphate + CTP + H(+) = a CDP-1,2-diacyl-sn-glycerol + diphosphate [RHEA:16229]

Not placed at a step:
Other members. Genes: SADUNF_Sadunf01G0054900 (A0A835TK85)
